# Nitrogen metabolism - Bradyrhizobium lupini
KEGG pathway blup00910
Organism: Bradyrhizobium lupini (Prokaryotes > Bacteria > Alphaproteobacteria > Bradyrhizobium)
The steps and any description are KEGG's general ones. This genome's genes are matched to them by orthology.
Only part of this genome's gene assignments is listed here.
Class: Metabolism > Energy metabolism

[Assimilatory nitrate reduction, nitrate => ammonia (module M00531, complete in this genome)]
1. Nitrate => Nitrite. Reaction R00791 or R00794 or R00796 or R00798.
2. Nitrite => Ammonia. Ammonia + 3 NAD+ + 2 H2O <=> Nitrite + 3 NADH + 3 H+ (R00787, EC 1.7.1.4). Catalysed by nitrite reductase [NAD(P)H] large subunit: AB3L03_07530. Alternatively: Ammonia + 3 NADP+ + 2 H2O <=> Nitrite + 3 NADPH + 3 H+ (R00789, EC 1.7.1.4). Catalysed by nitrite reductase [NAD(P)H] large subunit: AB3L03_07530.

[Further reactions]
Nitrogen => Ammonia. 16 ATP + Nitrogen + 8 Reduced ferredoxin + 8 H+ + 16 H2O <=> 16 Orthophosphate + 16 ADP + 8 Oxidized ferredoxin + 2 Ammonia + Hydrogen (R05185, EC 1.18.6.1). Catalysed by nitrogenase molybdenum-iron protein alpha chain: nifD (AB3L03_13115); nitrogenase iron protein NifH: nifH (AB3L03_12985).
Ammonia => L-Glutamine. ATP + L-Glutamate + Ammonia <=> ADP + Orthophosphate + L-Glutamine (R00253, EC 6.3.1.2). Catalysed by glutamine synthetase: AB3L03_15555.
L-Glutamate <=> Ammonia. L-Glutamate + NADP+ + H2O <=> 2-Oxoglutarate + Ammonia + NADPH + H+ (R00248, EC 1.4.1.13). Catalysed by glutamate synthase (NADPH) large chain: gltB (AB3L03_21820).
L-Glutamine => L-Glutamate. 2 L-Glutamate + NADP+ <=> L-Glutamine + 2-Oxoglutarate + NADPH + H+ (R00114, EC 1.4.1.13). Catalysed by glutamate synthase (NADPH) large chain: gltB.
HCO3- + Cyanate => Carbamate. Cyanate + H+ + HCO3- <=> CO2 + Carbamate (R03546, EC 4.2.1.104). Catalysed by cyanate lyase: cynS (AB3L03_31190).
Formamide => Ammonia + Formate. Formamide + H2O <=> Formate + Ammonia (R00524, EC 3.5.1.49). Catalysed by formamidase: fmdA (AB3L03_16070).

[Other genes on the map]
ntrB (AB3L03_07550): nitrate/nitrite transport system permease protein [K15577]

[Modules complete in this genome]
Assimilatory nitrate reduction, nitrate => ammonia (M00531)
